L-glutamate biosynthesis via GLT pathway in Fusarium proliferatum ET1

Class: Amino-acid biosynthesis. Proteins placed by automatic annotation (unreviewed entries).

Sub-pathway: L-glutamate from 2-oxoglutarate and L-glutamine (NAD(+) route)
Step 1 of 1: glutamate synthase (NADH) (EC 1.4.1.14). Genes: FPRO_00487 (A0A1L7V804)
  2 L-glutamate + NAD(+) = L-glutamine + 2-oxoglutarate + NADH + H(+) [RHEA:13753]
